Glycolysis/gluconeogenesis in Aliivibrio salmonicida LFI1238
Subsystem of AGORA2 Aliivibrio salmonicida LFI1238, a genome-scale metabolic model of Aliivibrio salmonicida LFI1238, version 2.01. It holds 30 reactions and 26 genes.

- Water + Salicin 6-phosphate → 2-(Hydroxymethyl)phenol + D-Glucose 6-phosphate in the cytosol. 6-phospho-beta-glucosidase (EC 3.2.1.86), encoded by Aliivibrio_salmonicida_LFI1238__.RAST.CDS.4348.
- D-Glucose 6-phosphate ⇌ beta-D-glucose 6-phosphate in the cytosol. alpha-D-Glucose 6-phosphate ketol-isomerase (EC 5.3.1.9), encoded by Aliivibrio_salmonicida_LFI1238__.RAST.CDS.412.
- beta-D-glucose 6-phosphate ⇌ D-Fructose 6-phosphate in the cytosol. beta-D-Glucose 6-phosphate ketol-isomerase (EC 5.3.1.9), encoded by Aliivibrio_salmonicida_LFI1238__.RAST.CDS.412.
- ATP + D-Fructose 6-phosphate → ADP + D-Fructose 1,6-bisphosphate + proton in the cytosol. Phosphofructokinase (EC 2.7.1.11), encoded by Aliivibrio_salmonicida_LFI1238__.RAST.CDS.2956.
- D-Fructose 1,6-bisphosphate ⇌ Dihydroxyacetone phosphate + Glyceraldehyde 3-phosphate in the cytosol. Fructose-Bisphosphate Aldolase (EC 4.1.2.13), encoded by Aliivibrio_salmonicida_LFI1238__.RAST.CDS.591.
- Dihydroxyacetone phosphate ⇌ Glyceraldehyde 3-phosphate in the cytosol. Triose-Phosphate Isomerase (EC 5.3.1.1), encoded by Aliivibrio_salmonicida_LFI1238__.RAST.CDS.304.
- Glyceraldehyde 3-phosphate + Nicotinamide adenine dinucleotide + hydrogenphosphate ⇌ 3-Phospho-D-glyceroyl phosphate + proton + Nicotinamide adenine dinucleotide - reduced in the cytosol. Glyceraldehyde-3-Phosphate Dehydrogenase (EC 1.2.1.12, 1.2.1.59), encoded by Aliivibrio_salmonicida_LFI1238__.RAST.CDS.2982 or Aliivibrio_salmonicida_LFI1238__.RAST.CDS.1968.
- 3-Phospho-D-glyceroyl phosphate + Water → 3-Phospho-D-glycerate + proton + hydrogenphosphate in the cytosol. Acylphosphatase (EC 3.6.1.7), encoded by Aliivibrio_salmonicida_LFI1238__.RAST.CDS.1810.
- 3-Phospho-D-glycerate + ATP ⇌ 3-Phospho-D-glyceroyl phosphate + ADP in the cytosol. Phosphoglycerate Kinase (EC 2.7.2.3), encoded by Aliivibrio_salmonicida_LFI1238__.RAST.CDS.590.
- D-Glycerate 2-phosphate ⇌ 3-Phospho-D-glycerate in the cytosol. Phosphoglycerate Mutase (EC 5.4.2.1, 5.4.2.11, 5.4.2.12), encoded by Aliivibrio_salmonicida_LFI1238__.RAST.CDS.3229.
- D-Fructose 1,6-bisphosphate + Water → D-Fructose 6-phosphate + hydrogenphosphate in the cytosol. Fructose-Bisphosphatase (EC 3.1.3.11), encoded by Aliivibrio_salmonicida_LFI1238__.RAST.CDS.308 or Aliivibrio_salmonicida_LFI1238__.RAST.CDS.370.
- D-Glucose 6-phosphate ⇌ D-Fructose 6-phosphate in the cytosol. Glucose-6-Phosphate Isomerase (EC 5.3.1.9), encoded by Aliivibrio_salmonicida_LFI1238__.RAST.CDS.412.
- D-Glucose 1-phosphate ⇌ D-Glucose 6-phosphate in the cytosol. Phosphoglucomutase (EC 5.4.2.2, 5.4.2.5, 5.4.2.8), encoded by Aliivibrio_salmonicida_LFI1238__.RAST.CDS.887.
- Water + Salicin 6-phosphate → 2-(Hydroxymethyl)phenol + beta-D-glucose 6-phosphate in the cytosol. Salicin 6 phosphate glucohydrolase (EC 3.2.1.86), encoded by Aliivibrio_salmonicida_LFI1238__.RAST.CDS.4348.
- Arbutin 6-phosphate + Water → D-Glucose 6-phosphate + Hydroquinone in the cytosol. Arbutin 6-phosphate glucohydrolase (EC 3.2.1.86), encoded by Aliivibrio_salmonicida_LFI1238__.RAST.CDS.4348.
- Arbutin 6-phosphate + Water → beta-D-glucose 6-phosphate + Hydroquinone in the cytosol. Arbutin 6-phosphate glucohydrolase (EC 3.2.1.86), encoded by Aliivibrio_salmonicida_LFI1238__.RAST.CDS.4348.
- Ethanol + Nicotinamide adenine dinucleotide ⇌ Acetaldehyde + proton + Nicotinamide adenine dinucleotide - reduced in the cytosol. alcohol dehydrogenase (ethanol) (EC 1.1.1.1, 1.1.1.71), encoded by Aliivibrio_salmonicida_LFI1238__.RAST.CDS.1973 or Aliivibrio_salmonicida_LFI1238__.RAST.CDS.1901.
- Acetaldehyde + Water + Nicotinamide adenine dinucleotide → Acetate + 2 proton + Nicotinamide adenine dinucleotide - reduced in the cytosol. Aldehyde Dehydrogenase (Acetaldehyde, NAD) (EC 1.2.1.3, 1.2.1.5), encoded by Aliivibrio_salmonicida_LFI1238__.RAST.CDS.1153.
- Acetate + ATP + Coenzyme A → Acetyl-CoA + AMP + Diphosphate in the cytosol. Acetyl Coenzyme A Synthetase (EC 6.2.1.1), encoded by Aliivibrio_salmonicida_LFI1238__.RAST.CDS.2997.
- S-Acetyldihydrolipoamide + Coenzyme A ⇌ Acetyl-CoA + dihydrolipoamide in the cytosol. pyruvate dehydrogenase (dihydrolipoamide) reversible (EC 2.3.1.12), encoded by Aliivibrio_salmonicida_LFI1238__.RAST.CDS.2781.
- dihydrolipoamide + Nicotinamide adenine dinucleotide → proton + lipoamide + Nicotinamide adenine dinucleotide - reduced in the cytosol. pyruvate dehydrogenase (dihydrolipoamide dehydrogenase) (EC 1.8.1.4), encoded by Aliivibrio_salmonicida_LFI1238__.RAST.CDS.2873 or Aliivibrio_salmonicida_LFI1238__.RAST.CDS.2780.
- 6-Phospho-beta-D-glucosyl-(1,4)-D-glucose + Water → D-Glucose 6-phosphate + D-glucose in the cytosol. 6-phospho-beta-glucosidase (EC 3.2.1.86), encoded by Aliivibrio_salmonicida_LFI1238__.RAST.CDS.4348.
- ATP + D-glucose → ADP + D-Glucose 6-phosphate + proton in the cytosol. Hexokinase (D-Glucose:ATP) (EC 2.7.1.1, 2.7.1.2), no gene assigned.
- D-Glycerate 2-phosphate ⇌ Water + Phosphoenolpyruvate in the cytosol. Enolase (EC 4.2.1.11), encoded by Aliivibrio_salmonicida_LFI1238__.RAST.CDS.2668.
- ADP + proton + Phosphoenolpyruvate → ATP + Pyruvate in the cytosol. Pyruvate Kinase (EC 2.7.1.40), encoded by Aliivibrio_salmonicida_LFI1238__.RAST.CDS.3872 or Aliivibrio_salmonicida_LFI1238__.RAST.CDS.2862.
- ATP + Water + Pyruvate → AMP + 2 proton + Phosphoenolpyruvate + hydrogenphosphate in the cytosol. phosphoenolpyruvate synthase (EC 2.7.9.2), encoded by Aliivibrio_salmonicida_LFI1238__.RAST.CDS.1834.
- ATP + D-Fructose 1-phosphate → ADP + D-Fructose 1,6-bisphosphate + proton in the cytosol. fructose-1-phosphate kinase (EC 2.7.1.56), encoded by Aliivibrio_salmonicida_LFI1238__.RAST.CDS.3348 and unknown gene.
- ATP + D-Glucose 1-phosphate + proton → ADP alpha-D-glucoside(2-) + Diphosphate in the cytosol. glucose-1-phosphate adenylyltransferase (EC 2.7.7.27), encoded by unknown gene and Aliivibrio_salmonicida_LFI1238__.RAST.CDS.3511.
- ATP + D-Tagatose 6-phosphate → ADP + proton + D-Tagatose 1,6-biphosphate in the cytosol. Phosphofructokinase (EC 2.7.1.11), encoded by (unknown gene and Aliivibrio_salmonicida_LFI1238__.RAST.CDS.3348) or Aliivibrio_salmonicida_LFI1238__.RAST.CDS.2956.
- D-Glyceraldehyde + Water + Nicotinamide adenine dinucleotide ⇌ D-glycerate + 2 proton + Nicotinamide adenine dinucleotide - reduced in the cytosol. D-Glyceraldehyde:NAD+ Oxidoreductase Ec:1.2.1.3, encoded by Aliivibrio_salmonicida_LFI1238__.RAST.CDS.1153.

Genes: Aliivibrio_salmonicida_LFI1238__.RAST.CDS.4348, Aliivibrio_salmonicida_LFI1238__.RAST.CDS.2997, Aliivibrio_salmonicida_LFI1238__.RAST.CDS.1810, Aliivibrio_salmonicida_LFI1238__.RAST.CDS.1973, Aliivibrio_salmonicida_LFI1238__.RAST.CDS.1901, Aliivibrio_salmonicida_LFI1238__.RAST.CDS.1153, Aliivibrio_salmonicida_LFI1238__.RAST.CDS.2668, Aliivibrio_salmonicida_LFI1238__.RAST.CDS.591, Aliivibrio_salmonicida_LFI1238__.RAST.CDS.308, Aliivibrio_salmonicida_LFI1238__.RAST.CDS.370, Aliivibrio_salmonicida_LFI1238__.RAST.CDS.3348, Aliivibrio_salmonicida_LFI1238__.RAST.CDS.412, Aliivibrio_salmonicida_LFI1238__.RAST.CDS.2982, Aliivibrio_salmonicida_LFI1238__.RAST.CDS.1968, Aliivibrio_salmonicida_LFI1238__.RAST.CDS.3511, Aliivibrio_salmonicida_LFI1238__.RAST.CDS.2781, Aliivibrio_salmonicida_LFI1238__.RAST.CDS.2873, Aliivibrio_salmonicida_LFI1238__.RAST.CDS.2780, Aliivibrio_salmonicida_LFI1238__.RAST.CDS.2956, Aliivibrio_salmonicida_LFI1238__.RAST.CDS.590, Aliivibrio_salmonicida_LFI1238__.RAST.CDS.3229, Aliivibrio_salmonicida_LFI1238__.RAST.CDS.887, Aliivibrio_salmonicida_LFI1238__.RAST.CDS.1834, Aliivibrio_salmonicida_LFI1238__.RAST.CDS.3872, Aliivibrio_salmonicida_LFI1238__.RAST.CDS.2862, Aliivibrio_salmonicida_LFI1238__.RAST.CDS.304